Organism: Photobacterium carnosum. Proteins placed by automatic annotation (unreviewed entries).

Member: D-glycero-beta-D-manno-heptose 1-phosphate adenylyltransferase (EC 2.7.7.70); D-glycero-beta-D-manno-heptose-7-phosphate kinase (EC 2.7.1.167). Genes: hldE (CIK00_12800, A0A2N4UR67)
  D-glycero-beta-D-manno-heptose 1-phosphate + ATP + H(+) = ADP-D-glycero-beta-D-manno-heptose + diphosphate [RHEA:27465]
  D-glycero-beta-D-manno-heptose 7-phosphate + ATP = D-glycero-beta-D-manno-heptose 1,7-bisphosphate + ADP + H(+) [RHEA:27473]
Member: lipid IVA 3-deoxy-D-manno-octulosonic acid transferase (EC 2.4.99.12). Genes: CIK00_06610 (A0A2N4UUJ6)
  lipid IVA (E. coli) + CMP-3-deoxy-beta-D-manno-octulosonate = alpha-Kdo-(2->6)-lipid IVA (E. coli) + CMP + H(+) [RHEA:28066]
Member: 3-deoxy-D-manno-octulosonic acid kinase (EC 2.7.1.166). Genes: kdkA (CIK00_06615, A0A2N4UUS9)
  an alpha-Kdo-(2->6)-lipid IVA + ATP = a 4-O-phospho-alpha-Kdo-(2->6)-lipid IVA + ADP + H(+) [RHEA:74271]

Pathway: LPS core biosynthesis (bacterial outer membrane biogenesis) in Photobacterium carnosum.
